Organism: Sandaracinobacteroides saxicola. Proteins placed by automatic annotation (unreviewed entries).

Other members. Genes: H3309_08355 (A0A7G5IM50)

Pathway: xylan degradation (glycan degradation) in Sandaracinobacteroides saxicola.
